Organism: Allium sativum
Source: MapMan bin assignment (PLAZA 5.0)

Genes assigned to this bin (1):
- Asa6G01981

MapMan bin: RNA processing > RNA 3'-end processing > mRNA polyadenylation > Cleavage and Polyadenylation Specificity Factor (CPSF) complex > component Pfs2/FY
Identifier: 16.3.1.2.7
Parent bin: RNA processing > RNA 3'-end processing > mRNA polyadenylation > Cleavage and Polyadenylation Specificity Factor (CPSF) complex
